Pathway: Inositol phosphate metabolism - Cobetia marina
KEGG pathway cmai00562
Organism: Cobetia marina (Prokaryotes > Bacteria > other Gammaproteobacteria > Cobetia)
The steps and any description are KEGG's general ones. This genome's genes are matched to them by orthology.
Class: Metabolism > Carbohydrate metabolism

Reactions:
1D-myo-Inositol 3-phosphate => myo-Inositol. 1D-myo-Inositol 3-phosphate + H2O <=> myo-Inositol + Orthophosphate (R01187, EC 3.1.3.25). Catalysed by myo-inositol-1(or 4)-monophosphatase: BFX80_02775, BFX80_09735.
Inositol 1-phosphate => myo-Inositol. Inositol 1-phosphate + H2O <=> myo-Inositol + Orthophosphate (R01185, EC 3.1.3.25). Catalysed by myo-inositol-1(or 4)-monophosphatase: BFX80_02775, BFX80_09735.
myo-Inositol <=> 2,4,6/3,5-Pentahydroxycyclohexanone. myo-Inositol + NAD+ <=> 2,4,6/3,5-Pentahydroxycyclohexanone + NADH + H+ (R01183, EC 1.1.1.18). Catalysed by myo-inositol 2-dehydrogenase / D-chiro-inositol 1-dehydrogenase: BFX80_10725.
2,4,6/3,5-Pentahydroxycyclohexanone <=> 3D-3,5/4-Trihydroxycyclohexane-1,2-dione. 2,4,6/3,5-Pentahydroxycyclohexanone <=> 3D-3,5/4-Trihydroxycyclohexane-1,2-dione + H2O (R02782, EC 4.2.1.44). Catalysed by inosose dehydratase: BFX80_10760, BFX80_10790.
3D-3,5/4-Trihydroxycyclohexane-1,2-dione => 5-Deoxy-D-glucuronate. 3D-3,5/4-Trihydroxycyclohexane-1,2-dione + H2O <=> 5-Deoxy-D-glucuronate (R08603, EC 3.7.1.22). Catalysed by 3D-(3,5/4)-trihydroxycyclohexane-1,2-dione acylhydrolase (decyclizing): BFX80_10755, BFX80_10800.
5-Deoxy-D-glucuronate <=> 2-Deoxy-5-keto-D-gluconic acid (R08503, EC 5.3.1.30). Catalysed by 5-deoxy-glucuronate isomerase: BFX80_10720.
2-Deoxy-5-keto-D-gluconic acid => 2-Deoxy-5-keto-D-gluconic acid 6-phosphate. 2-Deoxy-5-keto-D-gluconic acid + ATP <=> 2-Deoxy-5-keto-D-gluconic acid 6-phosphate + ADP (R05661, EC 2.7.1.92). Catalysed by 5-dehydro-2-deoxygluconokinase: BFX80_10750.
3-Oxopropanoate => Acetyl-CoA. 3-Oxopropanoate + CoA + NAD+ <=> Acetyl-CoA + CO2 + NADH + H+ (R00705, EC 1.2.1.18, 1.2.1.27). Catalysed by malonate-semialdehyde dehydrogenase (acetylating) / methylmalonate-semialdehyde dehydrogenase: BFX80_04755, BFX80_10350, BFX80_10765, BFX80_06760.
3-Oxopropanoate => Acetyl-CoA. 3-Oxopropanoate + CoA + NADP+ <=> Acetyl-CoA + CO2 + NADPH + H+ (R00706, EC 1.2.1.18). Catalysed by malonate-semialdehyde dehydrogenase (acetylating) / methylmalonate-semialdehyde dehydrogenase: BFX80_04755, BFX80_10350, BFX80_10765, BFX80_06760.
Glycerone phosphate => D-Glyceraldehyde 3-phosphate. D-Glyceraldehyde 3-phosphate <=> Glycerone phosphate (R01015, EC 5.3.1.1). Catalysed by triosephosphate isomerase (TIM): BFX80_16465.
myo-Inositol 4-phosphate => myo-Inositol. myo-Inositol 4-phosphate + H2O <=> myo-Inositol + Orthophosphate (R01186, EC 3.1.3.25). Catalysed by myo-inositol-1(or 4)-monophosphatase: BFX80_02775, BFX80_09735.
1D-chiro-Inositol <=> 1-Keto-D-chiro-inositol. 1D-chiro-Inositol + NAD+ <=> 1-Keto-D-chiro-inositol + NADH + H+ (R09951, EC 1.1.1.369). Catalysed by myo-inositol 2-dehydrogenase / D-chiro-inositol 1-dehydrogenase: BFX80_10725.
